2762557.3 (emmamglass/ProbioticsAndWomensHealth): Amino sugar and nucleotide sugar metabolism
Organism: Campylobacter massiliensis
18 reactions and 20 genes.
The model file names no subsystems; reactions are grouped by the subsystem or pathway that their identifiers have in BiGG, VMH, KEGG or MetaCyc, so a group may be only a fragment of its pathway.
The model names genes by KEGG entries, such as crx:CRECT_1366. These are probably homologs, not this organism's own genes.

- Chitobiose + H2O ⇌ 2 N-Acetyl-beta-D-glucosamine in the cytosol. chitobiose N-acetylglucosaminohydrolase (EC 3.2.1.52), encoded by crx:CRECT_1366.
- UDP-N-acetyl-D-galactosamine + H2O + 2 NAD ⇌ UDP-N-acetyl-D-galactosaminuronic acid + 2 NADH + 3 H+ in the cytosol. rxn04703 (EC 1.1.1.-), encoded by crx:CRECT_1682.
- D-Glucosamine phosphate ⇌ D-Glucosamine1-phosphate in the cytosol. Phosphoglucosamine Mutase (EC 5.4.2.10), encoded by crx:CRECT_2314.
- Acetyl-CoA + D-Glucosamine1-phosphate → CoA + H+ + N-Acetyl-D-glucosamine1-phosphate in the cytosol. Glucosamine-1-Phosphate N-Acetyltransferase (EC 2.3.1.157), encoded by crx:CRECT_0838.
- N-Acetyl-D-glucosamine1-phosphate + UTP ⇌ PPi + UDP-N-acetylglucosamine in the cytosol. Udp-N-Acetylglucosamine Diphosphorylase (EC 2.7.7.23), encoded by crx:CRECT_0838.
- UDP-N-acetylglucosamine ⇌ UDP-N-acetyl-D-mannosamine in the cytosol. UDP-N-acetyl-D-glucosamine 2-epimerase (EC 5.1.3.14), encoded by apai:APAC_0706.
- H2O + 2 NAD + UDP-N-acetyl-D-mannosamine ⇌ UDP-N-acetyl-D-mannosaminouronate + 2 NADH + 3 H+ in the cytosol. UDP-N-acetyl-D-mannosamine:NAD+ 1-oxidoreductase (EC 1.1.1.-, 1.1.1.336), encoded by cgra:CGRAC_0730.
- UDP-N-acetylglucosamine → UDP-2-acetamido-2,6-dideoxy-beta-L-arabino-4-hexulose + H2O in the cytosol. Udp-N-Acetylglucosamine Hydro-Lyase (Inverting; Udp-2-Acetamido-2,6-Dideoxy-Beta-L-Arabino-Hexos-4-Ulose-Forming) (EC 4.2.1.115), encoded by crx:CRECT_0235 or gah:GAH_01467.
- UDP-2-acetamido-4-amino-2,4,6-trideoxy-beta-L-altrose + 2-Oxoglutarate ⇌ UDP-2-acetamido-2,6-dideoxy-beta-L-arabino-4-hexulose + L-Glutamate in the cytosol. Udp-4-Amino-4,6-Dideoxy-N-Acetyl-Beta-L-Altrosamine:2-Oxoglutarate Aminotransferase (EC 2.6.1.92), encoded by crx:CRECT_0234.
- UDP-L-Ara4O + L-Glutamate ⇌ UDP-L-Ara4N + 2-Oxoglutarate in the cytosol. rxn07474 (EC 2.6.1.87, 2.6.1.92), encoded by nsa:Nitsa_0395 or hpak:JT17_03390.
- UDP-N-acetylglucosamine + Phosphoenolpyruvate → UDP-N-acetylglucosamine enolpyruvate + Phosphate in the cytosol. Phosphoenolpyruvate:Udp-N-Acetyl-D-Glucosamine 1-Carboxyvinyl-Transferase (EC 2.5.1.7), encoded by crx:CRECT_1124.
- NADP + UDP-MurNAc ⇌ UDP-N-acetylglucosamine enolpyruvate + NADPH + H+ in the cytosol. UDP-N-acetylmuramate:NADP+ oxidoreductase (EC 1.1.1.158, 1.3.1.98), encoded by crx:CRECT_0182.
- UDP-MurNAc + NAD ⇌ NADH + H+ + UDP-N-acetylglucosamine enolpyruvate in the cytosol. UDP-N-acetylmuramate:NADP+ oxidoreductase (EC 1.1.1.158, 1.3.1.98), encoded by crx:CRECT_0182.
- Acetyl-CoA + D-Glucosamine phosphate → N-Acetyl-D-glucosamine 6-phosphate + CoA + H+ in the cytosol. Glucosamine-Phosphate N-Acetyltransferase (EC 2.3.1.4), encoded by nic:DSQ20_03005.
- Acetyl-CoA + UDP-2-acetamido-4-amino-2,4,6-trideoxy-beta-L-altrose → CoA + H+ + UDP-2,4-bis(acetamido)-2,4,6-trideoxy-beta-L-altropyranose in the cytosol. acetyl-CoA:UDP-4-amino-4,6-dideoxy-N-acetyl-beta-L-altrosamine 4-N-acetyltransferase (EC 2.3.1.-, 2.3.1.202), encoded by crx:CRECT_0229.
- UDP-2,4-bis(acetamido)-2,4,6-trideoxy-beta-L-altropyranose + H2O ⇌ 2,4-Bis(acetamido)-2,4,6-trideoxy-beta-L-altropyranose + UDP in the cytosol. UDP-2,4-bis(acetamido)-2,4,6-trideoxy-beta-L-altropyranose hydrolase (EC 3.6.1.57), encoded by crx:CRECT_0230.
- 2,4-Bis(acetamido)-2,4,6-trideoxy-beta-L-altropyranose + H2O + Phosphoenolpyruvate → 5,7-Bis(acetylamino)-3,5,7,9-tetradeoxy-L-glycero-alpha-L-manno-2-nonulopyranosonic acid + Phosphate in the cytosol. phosphoenolpyruvate:2,4-bis(acetylamino)-2,4,6-trideoxy-beta-L-altropyranose transferase (phosphate-hydrolysing, 2,7-acetylamino-transfering, 2-carboxy-2-oxoethyl-forming) (EC 2.5.1.97), encoded by cff:CFF8240_1556 or crx:CRECT_0228.
- 5,7-Bis(acetylamino)-3,5,7,9-tetradeoxy-L-glycero-alpha-L-manno-2-nonulopyranosonic acid + CTP → CMP-5,7-diacetamido-3,5,7,9-tetradeoxy-L-glycero-alpha-L-manno-non-2-ulopyranosonate + PPi + H+ in the cytosol. CTP:pseudaminate cytidylyltransferase (EC 2.7.7.81), encoded by crx:CRECT_0233 or cfp:CR44_07645.

Genes: crx:CRECT_0233, cfp:CR44_07645, crx:CRECT_0234, crx:CRECT_1366, nsa:Nitsa_0395, hpak:JT17_03390, crx:CRECT_1682, cff:CFF8240_1556, crx:CRECT_0228, crx:CRECT_2314, apai:APAC_0706, crx:CRECT_0230, crx:CRECT_0235, gah:GAH_01467, nic:DSQ20_03005, cgra:CGRAC_0730, crx:CRECT_0838, crx:CRECT_0182, crx:CRECT_1124, crx:CRECT_0229